Glycolysis / Gluconeogenesis - Leptospira milleri
KEGG pathway lmil00010
Organism: Leptospira milleri (Prokaryotes > Bacteria > Spirochaetota > Leptospira)
Derived from the reference map by orthology, which does not show that the pathway is active here.
Only part of this genome's gene assignments is listed here.
Class: Metabolism > Carbohydrate metabolism

Gluconeogenesis, oxaloacetate => fructose-6P (module M00003, complete in this genome):
1) Oxaloacetate => Phosphoenolpyruvate. ATP + Oxaloacetate <=> ADP + Phosphoenolpyruvate + CO2 (R00341, EC 4.1.1.49). Catalysed by phosphoenolpyruvate carboxykinase (ATP): pckA (AB3N58_13780).
2) Phosphoenolpyruvate <=> 2-Phospho-D-glycerate. 2-Phospho-D-glycerate <=> Phosphoenolpyruvate + H2O (R00658, EC 4.2.1.11). Catalysed by enolase 1/2/3: eno (AB3N58_07865).
3) 2-Phospho-D-glycerate <=> 3-Phospho-D-glycerate (R01518, EC 5.4.2.12). Catalysed by 2,3-bisphosphoglycerate-independent phosphoglycerate mutase: gpmI (AB3N58_02185).
4) 3-Phospho-D-glycerate <=> 3-Phospho-D-glyceroyl phosphate. ATP + 3-Phospho-D-glycerate <=> ADP + 3-Phospho-D-glyceroyl phosphate (R01512, EC 2.7.2.3). Catalysed by phosphoglycerate kinase: pgk (AB3N58_09610).
5) 3-Phospho-D-glyceroyl phosphate <=> D-Glyceraldehyde 3-phosphate. D-Glyceraldehyde 3-phosphate + Orthophosphate + NAD+ <=> 3-Phospho-D-glyceroyl phosphate + NADH + H+ (R01061, EC 1.2.1.12). Catalysed by glyceraldehyde 3-phosphate dehydrogenase (phosphorylating): gap (AB3N58_09605).
6) D-Glyceraldehyde 3-phosphate <=> Glycerone phosphate (R01015, EC 5.3.1.1). Catalysed by triosephosphate isomerase (TIM): tpiA (AB3N58_09615).
7) Glycerone phosphate + D-Glyceraldehyde 3-phosphate <=> D-Fructose 1,6-bisphosphate. Reaction R01068.
8) D-Fructose 1,6-bisphosphate => D-Fructose 6-phosphate. D-Fructose 1,6-bisphosphate + H2O <=> D-Fructose 6-phosphate + Orthophosphate (R00762, EC 3.1.3.11). Catalysed by fructose-1,6-bisphosphatase I: fbp (AB3N58_07145).

Further reactions:
* Phosphoenolpyruvate => Pyruvate. ATP + Pyruvate <=> ADP + Phosphoenolpyruvate (R00200, EC 2.7.1.40). Catalysed by pyruvate kinase: pyk (AB3N58_03410), pyk (AB3N58_17375).
* Pyruvate + Thiamin diphosphate => 2-(alpha-Hydroxyethyl)thiamine diphosphate. Pyruvate + Thiamin diphosphate <=> 2-(alpha-Hydroxyethyl)thiamine diphosphate + CO2 (R00014, EC 1.2.4.1). Catalysed by pyruvate dehydrogenase E1 component subunit alpha: pdhA (AB3N58_07130).
* 2-(alpha-Hydroxyethyl)thiamine diphosphate + Enzyme N6-(lipoyl)lysine <=> [Dihydrolipoyllysine-residue acetyltransferase] S-acetyldihydrolipoyllysine + Thiamin diphosphate (R03270, EC 1.2.4.1). Catalysed by pyruvate dehydrogenase E1 component subunit alpha: pdhA.
* Enzyme N6-(dihydrolipoyl)lysine <=> Enzyme N6-(lipoyl)lysine. Enzyme N6-(dihydrolipoyl)lysine + NAD+ <=> Enzyme N6-(lipoyl)lysine + NADH + H+ (R07618, EC 1.8.1.4). Catalysed by dihydrolipoyl dehydrogenase: lpdA (AB3N58_04770), lpdA (AB3N58_13465).
* Acetate => Acetyl-CoA. ATP + Acetate + CoA <=> AMP + Diphosphate + Acetyl-CoA (R00235, EC 6.2.1.1). Catalysed by acetyl-CoA synthetase: acs (AB3N58_15960).
* Ethanol <=> Acetaldehyde. Ethanol + NAD+ <=> Acetaldehyde + NADH + H+ (R00754, EC 1.1.1.1). Catalysed by alcohol dehydrogenase, propanol-preferring: AB3N58_15265.
* D-Glucose 1-phosphate <=> alpha-D-Glucose 6-phosphate (R00959, EC 5.4.2.2). Catalysed by phosphoglucomutase: AB3N58_10795.

Modules complete in this genome:
* Glycolysis, core module involving three-carbon compounds (M00002)
* Gluconeogenesis, oxaloacetate => fructose-6P (M00003)
* Glycolysis (Embden-Meyerhof pathway), glucose => pyruvate (M00001)
